Target: Polk
Organism: Mus musculus (translated from human by orthology)
Identifier: Q9QUG2
Protein name: DNA polymerase kappa

Regulation collected from pathway and interaction resources:
Cdkn1a (Cyclin-dependent kinase inhibitor 1) inhibits Polk [SPIKE; PMID 16678112]
Creb1 (Cyclic AMP-responsive element-binding protein 1) activates Polk [SPIKE; PMID 17099721]
Sp1 activates Polk [SPIKE; PMID 17099721]
Tp53 (Cellular tumor antigen p53) inhibits Polk [KEGG, SPIKE; PMID 16678112]
Signalling regulators without a cited paper, each activates Polk: Ddr1, Tesk2 [Wang]
Ar (Androgen receptor) regulates transcription of Polk [HTRIdb; PMID 20610535]
Hsf1 (Heat shock factor protein 1) induces transcription of Polk [ExTRI, TRRUST, DoRothEA confidence D; PMID 22227292]
Tp53 (Cellular tumor antigen p53) inhibits (majority of sources) or activates Polk [ExTRI, GEREDB, KEGG, KEGG-MEDICUS; PMID 15202001]
Binding partners, no direction known: Pcna [BioGRID, ELM, HINT, SPIKE; PMID 22157819, 19208623, 26903512, 34667155, 16611994]; Rev1 [ELM, HINT, HPRD, Lit-BM-17, SPIKE; PMID 19170759, 23143872, 23220741, 24409475, 26982350, 15189446, 15380106, 22859295, 26903512]